# Homologous recombination - Streptomyces caniscabiei
KEGG pathway scae03440
Organism: Streptomyces caniscabiei (Prokaryotes > Bacteria > Actinomycetota > Streptomyces)
Projected from a reference pathway through KEGG orthologs, so not all of it need apply to this organism.
Class: Genetic Information Processing > Replication and repair

Genes:
* IHE65_22730: single-stranded DNA-binding protein [K03111]
* IHE65_29140: single-stranded DNA-binding protein [K03111]
* recF (IHE65_22580): DNA replication/repair protein RecF [K03629]
* recO (IHE65_30445): DNA repair protein RecO [K03584]
* recR (IHE65_19910): recombination mediator RecR [K06187]
* recA (IHE65_11415): recombinase RecA [K03553]
* polA (IHE65_33860): DNA polymerase I [K02335; EC 2.7.7.7]
* ruvA (IHE65_36945): Holliday junction branch migration protein RuvA [K03550]
* ruvB (IHE65_36950): Holliday junction branch migration DNA helicase RuvB [K03551; EC 5.6.2.4]
* ruvC (IHE65_36940): crossover junction endodeoxyribonuclease RuvC [K01159; EC 3.1.21.10]
* IHE65_12370: helicase-related protein [K03655; EC 5.6.2.4]
* IHE65_28885: ATP-dependent RecD-like DNA helicase [K03581; EC 3.1.11.5]
* dnaE (IHE65_33490): DNA polymerase III subunit alpha [K02337; EC 2.7.7.7]
* dnaN (IHE65_22590): DNA polymerase III subunit beta [K02338; EC 2.7.7.7]
* IHE65_23405: DNA polymerase III subunit gamma and tau [K02343; EC 2.7.7.7]
* holA (IHE65_30185): DNA polymerase III subunit delta [K02340; EC 2.7.7.7]
* IHE65_19430: DNA polymerase III subunit delta' [K02341; EC 2.7.7.7]
* IHE65_35065: DEDDh family exonuclease [K02342; EC 2.7.7.7]
* IHE65_30085: exonuclease domain-containing protein [K02342; EC 2.7.7.7]
* IHE65_09825: 3'-5' exonuclease [K02342; EC 2.7.7.7]
* IHE65_36865: 3'-5' exonuclease [K02342; EC 2.7.7.7]
* IHE65_37165: primosomal protein N' [K04066; EC 5.6.2.4]
